Organism: Salvia miltiorrhiza Bunge
Source: RedsageCyc enzyme list, placed on PMN pathways by enzyme name (computationally predicted pathway/genome database)

Reactions in order:
1. L-aspartate + 2-oxoglutarate <=> oxaloacetate + L-glutamate (EC 2.6.1.1)
   enzyme: aspartate transaminase, encoded by SMIL_00004526, SMIL_00021454, SMIL_00011341, SMIL_00007833, SMIL_00011252, SMIL_00004100

Genes (6): SMIL_00004526, SMIL_00021454, SMIL_00011341, SMIL_00007833, SMIL_00011252, SMIL_00004100

The pathway described above is: L-aspartate degradation I

Identifier: ASPARTATE-DEG1-PWY
Pathway class: L-aspartate Degradation
Evidence in the reference record: computational

Summary (from the reference record of this pathway):
In prokaryotes and eukaryotes the four-carbon amino acid aspartate is converted to the corresponding keto acid oxaloacetate by transamination using α-ketoglutarate as acceptor of the amino group. This reversible reaction also biosynthesizes aspartate (see pathway L-aspartate biosynthesis). Oxaloacetate is a tricarboxylic acid (TCA) cycle intermediate, as shown in the pathway link. Oxaloacetate can also be converted by phosphoenolpyruvate carboxykinase to phosphoenolpyruvate for use in gluconeogenesis (see pathway gluconeogenesis I). Aspartate is therefore a link between amino acid and carbohydrate metabolism. In addition, aspartate is a precursor for the biosynthesis of many other compounds including lysine, threonine, methionine and NAD+ (see aspartate superpathway and L-aspartate biosynthesis).

There are also several other routes for aspartate degradation. In mammals and most land vertebrates, aspartate can be degraded by entering the urea cycle at the point of citrulline, and is ultimately converted to fumarate (see pathway urea cycle). In another eukaryotic route, aspartate is degraded to malate as part of the reversible malate-aspartate shuttle found in liver, heart and kidney. This is one of several shuttle mechanisms used to transfer electrons from cytosolic NADH produced by glycolysis into the mitochondrion, because NADH itself cannot cross the inner mitochondrial membrane (see pathway L-aspartate degradation II). In prokaryotes, aspartate can be degraded to fumarate by aspartate ammonia-lyase (see pathway L-glutamate degradation II). [Voet04] [Gottschalk86] [Salway04a]
